Clusters of the STRING functional association network
Organism: Gallus gallus

NatA complex: HYPK, NAA10, NAA50, NAA16, ENSGALP00000054230
mRNA 3-end processing, and Integrator complex: INTS4, SSU72, INTS11, SETX, INTS1, CPSF4L, CPSF4, INTS2, INTS6L, RPRD1B, CLP1, CSTF1, ZC3H8, XRN2, INTS7, INTS10, INTS12, CPSF2, CSTF3, RPRD1A, SCAF8, FIP1L1, INTS13, RNASEH1, CPSF3, INTS9, INTS6, PCF11, UBE3D, WDR82, SLC4A1AP, RBBP6, INTS8, PAPOLB, RPRD2, CPSF6, WDR33, MTDH-2, BAZ2B, EPFIP1L, CPSF7, MTDH, ENSGALP00000056134, FNDC10, NABP2, INTS3, ENSGALP00000066296, ZC3H4, SLC5A10, INIP, INTS5, TMEM240, ENSGALP00000069104, VWA9, ENSGALP00000071574, TRANK1, CSTF2, NUDT21, PABPN1, ENSGALP00000073166
mRNA cleavage factor complex, and DNA-templated transcription, termination: SSU72, SETX, CPSF4L, CPSF4, CLP1, CSTF1, XRN2, CPSF2, CSTF3, SCAF8, FIP1L1, RNASEH1, CPSF3, PCF11, UBE3D, WDR82, RBBP6, PAPOLB, CPSF6, WDR33, EPFIP1L, CPSF7, ENSGALP00000056134, FNDC10, ENSGALP00000066296, ZC3H4, TMEM240, ENSGALP00000069104, ENSGALP00000071574, TRANK1, CSTF2, NUDT21, PABPN1, ENSGALP00000073166
mRNA cleavage factor complex, and Processing of Intronless Pre-mRNAs: SSU72, CPSF4L, CPSF4, CLP1, CSTF1, CPSF2, CSTF3, FIP1L1, CPSF3, PCF11, UBE3D, WDR82, RBBP6, PAPOLB, CPSF6, WDR33, EPFIP1L, CPSF7, ENSGALP00000056134, FNDC10, ENSGALP00000066296, ZC3H4, TMEM240, CSTF2, NUDT21, PABPN1, ENSGALP00000073166
mRNA cleavage factor complex, and Processing of Intronless Pre-mRNAs: SSU72, CPSF4L, CPSF4, CLP1, CSTF1, CPSF2, CSTF3, FIP1L1, CPSF3, PCF11, WDR82, PAPOLB, CPSF6, WDR33, EPFIP1L, CPSF7, ENSGALP00000056134, FNDC10, ENSGALP00000066296, CSTF2, NUDT21, PABPN1
Processing of Intronless Pre-mRNAs, and mRNA cleavage and polyadenylation specificity factor complex: SSU72, CPSF4, CLP1, CSTF1, CPSF2, CSTF3, FIP1L1, CPSF3, PCF11, WDR82, PAPOLB, WDR33, CSTF2, PABPN1
Processing of Intronless Pre-mRNAs: CLP1, CSTF1, CSTF3, PCF11, CSTF2
Zn-dependent metallo-hydrolase RNA specificity domain, and Fip1 motif: CPSF4, CPSF2, FIP1L1, CPSF3, WDR33
Fip1 motif, and mRNA cleavage and polyadenylation specificity factor complex: CPSF4L, EPFIP1L, ENSGALP00000056134, FNDC10, ENSGALP00000066296
Transcription termination site sequence-specific DNA binding, and Caulimovirus viroplasmin: SETX, XRN2, SCAF8, RNASEH1, TRANK1
Integrator complex, and Cell-cycle alteration and expression-elevated protein in tumour: INTS4, INTS11, INTS1, INTS2, INTS6L, RPRD1B, INTS7, INTS10, INTS12, RPRD1A, INTS13, INTS9, INTS6, INTS8, RPRD2, BAZ2B, NABP2, INTS3, SLC5A10, INIP, INTS5, VWA9
Integrator complex: INTS4, INTS11, INTS1, INTS2, INTS6L, INTS7, INTS10, INTS12, INTS13, INTS9, INTS6, INTS8, NABP2, INTS3, INIP, INTS5, VWA9
Integrator complex: INTS4, INTS11, INTS1, INTS2, INTS7, INTS10, INTS12, INTS13, INTS9, INTS8, INTS5, VWA9
Integrator complex: INTS4, INTS11, INTS2, INTS7, INTS9, INTS8, INTS5
Signal recognition particle: SRP19, SRP68, SRP54, SRP72, SRP9
Integrator complex: INTS1, INTS10, INTS12, INTS13, VWA9
Transcription export complex, and Transcription export complex 2: ALYREF, SHFM1, POLDIP3, CETN3, NLRP1L, SARNP, LENG8, S100A1, THOC2, THOC3, FYTTD1, THOC1, PCID2, THOC7, THOC5, MCM3AP, ZC3H11B, CETN1L
Transcription export complex, and Forty-two-three protein: ALYREF, POLDIP3, SARNP, S100A1, THOC2, THOC3, FYTTD1, THOC1, THOC7, THOC5, ZC3H11B
THO complex: ALYREF, THOC2, THOC3, THOC1, THOC7, THOC5
Transcription export complex 2, and Proteasome regulatory particle, lid subcomplex: SHFM1, CETN3, LENG8, PCID2, MCM3AP
Mixed, incl. mRNA editing complex, and YT521-B-like domain: YTHDC2, RBM15, ALKBH5, WDFY1, METTL8, METTL5, ALKBH1, EFCAB7, PRDM5, METTL14, METTL16, ZC3H13, MPG, YTHDF3, YTHDF1, METTL10, ALKBH2, RSRP1, YTHDC1, ZC3H3, YTHDF2, CBLL1, VIRMA, METTL25, METTL4, FTO, MGMT, METTL3, WTAP, RBM15B, CLIP4, ALKBH8
Mixed, incl. mRNA editing complex, and YT521-B-like domain: YTHDC2, RBM15, ALKBH5, WDFY1, METTL8, METTL5, EFCAB7, PRDM5, METTL14, METTL16, ZC3H13, YTHDF3, YTHDF1, METTL10, RSRP1, YTHDC1, ZC3H3, YTHDF2, CBLL1, VIRMA, METTL25, METTL4, FTO, METTL3, WTAP, RBM15B
Mixed, incl. mRNA editing complex, and YT521-B-like domain: YTHDC2, RBM15, ALKBH5, METTL8, METTL5, METTL14, METTL16, ZC3H13, YTHDF3, YTHDF1, METTL10, YTHDC1, ZC3H3, YTHDF2, CBLL1, VIRMA, METTL25, FTO, METTL3, WTAP, RBM15B
mRNA editing complex, and YT521-B-like domain: YTHDC2, RBM15, ALKBH5, METTL14, ZC3H13, YTHDF3, YTHDF1, YTHDC1, ZC3H3, YTHDF2, CBLL1, VIRMA, FTO, METTL3, WTAP, RBM15B
mRNA editing complex, and YT521-B-like domain: YTHDC2, RBM15, METTL14, ZC3H13, YTHDC1, YTHDF2, CBLL1, VIRMA, METTL3, WTAP
mRNA editing complex: RBM15, ZC3H13, CBLL1, VIRMA, WTAP
rRNA (adenine-N6-)-methyltransferase activity, and Methyltransferase domain: METTL8, METTL5, METTL16, METTL10, METTL25
Mixed, incl. DNA methylation on adenine, and Arginine/Serine-Rich protein 1: WDFY1, EFCAB7, PRDM5, RSRP1, METTL4
2OG-Fe(II) oxygenase superfamily, and Depurination: ALKBH1, MPG, ALKBH2, MGMT, CLIP4, ALKBH8
Transport of Mature mRNA Derived from an Intronless Transcript, and Structural constituent of nuclear pore: NUP35, NUP155, GLE1, NUP62, NUP210, NCOA5, NUP85, NXT2, NUP42, NUP133, NUP54, NUP43, NUP37, NUP50, NUP58, NUP160, RAE1, NXF1, NDC1, NUP98, NUP93, NUP205, NUP214, ENSGALP00000053372, TPR, NUP88, NUP153, NUP188, ENSGALP00000059293, LOC776067, SEC13, AAAS, ENSGALP00000061710, LOC776067-2, NUP210L-2, ENSGALP00000065516, ADGRB2, ENSGALP00000066942, ENSGALP00000067050, ADGRB3, ADGRB1, AHCTF1, ENSGALP00000069650, ENSGALP00000070889, NUP107, ENSGALP00000073039, POM121C, NUP210L
Transport of Mature mRNA Derived from an Intronless Transcript, and Nuclear pore outer ring: NUP35, NUP155, GLE1, NUP62, NUP210, NCOA5, NUP85, NXT2, NUP42, NUP133, NUP54, NUP43, NUP37, NUP50, NUP58, NUP160, RAE1, NXF1, NDC1, NUP98, NUP93, NUP205, NUP214, ENSGALP00000053372, TPR, NUP88, NUP153, NUP188, ENSGALP00000059293, SEC13, AAAS, ENSGALP00000061710, LOC776067-2, ENSGALP00000066942, AHCTF1, NUP107, ENSGALP00000073039, POM121C
Transport of Mature mRNA Derived from an Intronless Transcript: NUP35, NUP155, GLE1, NUP62, NUP210, NUP85, NXT2, NUP42, NUP133, NUP54, NUP43, NUP37, NUP50, NUP58, NUP160, RAE1, NXF1, NDC1, NUP98, NUP93, NUP205, NUP214, TPR, NUP88, NUP153, NUP188, SEC13, AAAS, LOC776067-2, AHCTF1, NUP107, ENSGALP00000073039, POM121C
Transport of Mature mRNA Derived from an Intronless Transcript: NUP35, NUP155, NUP62, NUP210, NUP85, NUP133, NUP54, NUP43, NUP37, NUP50, NUP58, NUP160, NDC1, NUP98, NUP93, NUP205, NUP214, TPR, NUP88, NUP153, NUP188, SEC13, AAAS, LOC776067-2, AHCTF1, NUP107, ENSGALP00000073039, POM121C
Transport of Mature mRNA Derived from an Intronless Transcript: NUP35, NUP155, NUP62, NUP85, NUP133, NUP54, NUP43, NUP37, NUP50, NUP58, NUP160, NDC1, NUP98, NUP93, NUP205, NUP214, NUP88, NUP153, NUP188, SEC13, AAAS, AHCTF1, NUP107
Transport of Mature mRNA Derived from an Intronless Transcript: NUP35, NUP155, NUP50, NDC1, NUP93, NUP205, NUP214, NUP88, NUP153, NUP188, AAAS
Nuclear pore inner ring, and Nuclear pore complex: NUP35, NUP155, NUP93, NUP205, NUP188
Nuclear pore outer ring: NUP85, NUP133, NUP43, NUP37, NUP98, SEC13, NUP107
Nuclear transport factor 2 (NTF2) domain, and Inositol hexakisphosphate binding: GLE1, NXT2, NUP42, RAE1, NXF1
GPCR-Autoproteolysis INducing (GAIN) domain, and Zinc finger domain: LOC776067, ENSGALP00000065516, ADGRB3, ADGRB1, ENSGALP00000070889
Mixed, incl. RanBP1 domain, and Protein peptidyl-prolyl isomerization: PPIF, ENSGALP00000054873, ENSGALP00000060410, ENSGALP00000065457, LOC112531518, ENSGALP00000068429, ENSGALP00000068641, ENSGALP00000068767, LOC426422, ENSGALP00000068847, ENSGALP00000070784, ENSGALP00000070946, ENSGALP00000071082, ENSGALP00000071409, ENSGALP00000072380, RGPD1, ENSGALP00000072476, ENSGALP00000072532, ENSGALP00000072880, ENSGALP00000072933, ENSGALP00000073328
